Coenzyme A biosynthesis in Flavobacterium limicola

Class: Cofactor biosynthesis. Proteins placed by automatic annotation (unreviewed entries).

Sub-pathway: CoA from (R)-pantothenate
Step 1 of 5: pantothenate kinase (EC 2.7.1.33). Genes: coaX (BC952_0111, A0A495S3Y4)
  (R)-pantothenate + ATP = (R)-4'-phosphopantothenate + ADP + H(+) [RHEA:16373]
Step 3 of 5: phosphopantothenoylcysteine decarboxylase (EC 4.1.1.36); phosphopantothenate--cysteine ligase (CTP) (EC 6.3.2.5). Genes: coaBC (BC952_1786, A0A495S488)
  N-[(R)-4-phosphopantothenoyl]-L-cysteine + H(+) = (R)-4'-phosphopantetheine + CO2 [RHEA:16793]
  (R)-4'-phosphopantothenate + L-cysteine + CTP = N-[(R)-4-phosphopantothenoyl]-L-cysteine + CMP + diphosphate + H(+) [RHEA:19397]
Step 4 of 5: pantetheine-phosphate adenylyltransferase (EC 2.7.7.3). Genes: coaD (BC952_2370, A0A495RYG4)
  (R)-4'-phosphopantetheine + ATP + H(+) = 3'-dephospho-CoA + diphosphate [RHEA:19801]
Step 5 of 5: dephospho-CoA kinase (EC 2.7.1.24). Genes: coaE (BC952_1791, A0A495S298)
  3'-dephospho-CoA + ATP = ADP + CoA + H(+) [RHEA:18245]
